Organism: Setaria italica
Source: MapMan bin assignment (PLAZA 5.0)

Genes assigned to this bin (6):
Seita.6G074100, Seita.3G193900, Seita.7G315700, Seita.8G025000, Seita.5G351500, Seita.9G125700

MapMan bin: Solute transport > carrier-mediated transport > DMT superfamily > NST-TPT group > nucleotide sugar transporter (UAfT)
Identifier: 24.2.1.1.10
Parent bin: Solute transport > carrier-mediated transport > DMT superfamily > NST-TPT group
